TRNA-queuosine biosynthesis in Pantoea coffeiphila

Class: tRNA modification. Proteins placed by automatic annotation (unreviewed entries).

Member: preQ1 synthase (EC 1.7.1.13). Genes: queF (CQW29_16955, A0A2S9I915)
  7-aminomethyl-7-carbaguanine + 2 NADP(+) = 7-cyano-7-carbaguanine + 2 NADPH + 3 H(+) [RHEA:13409]
Member: tRNA-guanosine(34) preQ1 transglycosylase (EC 2.4.2.29). Genes: tgt (CQW29_00600, A0A2S9IHA8)
  7-aminomethyl-7-carbaguanine + guanosine(34) in tRNA = 7-aminomethyl-7-carbaguanosine(34) in tRNA + guanine [RHEA:24104]
Member: S-adenosylmethionine:tRNA ribosyltransferase-isomerase (EC 2.4.99.17). Genes: queA (CQW29_00595, A0A2S9IID9)
  7-aminomethyl-7-carbaguanosine(34) in tRNA + S-adenosyl-L-methionine = epoxyqueuosine(34) in tRNA + adenine + L-methionine + 2 H(+) [RHEA:32155]
Member: epoxyqueuosine reductase (EC 1.17.99.6). Genes: queG (CQW29_07440, A0A2S9IDU7), queH (CQW29_05045, A0A2S9IGU9)
  epoxyqueuosine(34) in tRNA + AH2 = queuosine(34) in tRNA + A + H2O [RHEA:32159]
